Organism: Candidatus Acidianus copahuensis. Proteins placed by automatic annotation (unreviewed entries).

Sub-pathway: UDP-alpha-D-glucuronate from UDP-alpha-D-glucose
Step 1 of 1: UDP-glucose 6-dehydrogenase (EC 1.1.1.22). Genes: CM19_12850 (A0A031LKY8)
  UDP-alpha-D-glucose + 2 NAD(+) + H2O = UDP-alpha-D-glucuronate + 2 NADH + 3 H(+) [RHEA:23596]

Pathway: UDP-alpha-D-glucuronate biosynthesis (nucleotide-sugar biosynthesis) in Candidatus Acidianus copahuensis.
